Chlorella Ohadii GEM (fayazsoleymani/c_ohadii_GEM): allantoin degradation to ureidoglycolate II (ammonia producing)
Organism: Chlorella ohadii
3 reactions and 3 genes.
The model file names no subsystems; reactions are grouped by the subsystem or pathway that their identifiers have in BiGG, VMH, KEGG or MetaCyc, so a group may be only a fragment of its pathway.

reaction | equation | compartment | EC | gene rule | PMID
allantoinase | (S)-(+)-allantoin [endoplasmicReticulum] + H2O [endoplasmicReticulum] + 7.07428e-06 prot_KAI7844455.1 [0] -> allantoate [endoplasmicReticulum] + H+ [endoplasmicReticulum] | several | 3.5.2.5 | KAI7841886.1 | -
allantoate amidohydrolase | allantoate [endoplasmicReticulum] + 2 H+ [endoplasmicReticulum] + H2O [endoplasmicReticulum] + 2.63168e-05 prot_KAI7843038.1 [0] -> (S)-ureidoglycine [endoplasmicReticulum] + ammonium [endoplasmicReticulum] + CO2 [endoplasmicReticulum] | several | 3.5.3.9 | KAI7836876.1 | -
(S)-ureidoglycine aminohydrolase | H2O [cytoplasm] + (S)-ureidoglycine [cytoplasm] + 5.85021e-06 prot_KAI7837050.1 [0] -> ammonium [cytoplasm] + (S)-ureidoglycolate [cytoplasm] | several | 3.5.3.26 | KAI7840236.1 | -

Genes: KAI7841886.1, KAI7836876.1, KAI7840236.1